# Flavobacterium psychrophilum 030522-1/1

Carbohydrate-active enzymes of this genome, by CAZy family (locus or protein name [GenBank protein]).
Taxonomy ID: 96345
Lineage: cellular organisms; Bacteria; Pseudomonadati; FCB group; Bacteroidota/Chlorobiota group; Bacteroidota; Flavobacteriia; Flavobacteriales; Flavobacteriaceae; Flavobacterium
Glycoside Hydrolases (GH) in 9 proteins; GlycosylTransferases (GT) in 51 proteins; Carbohydrate Esterases (CE) in 4 proteins; Carbohydrate-Binding Modules (CBM) in 6 proteins

GH3 (1): H0I45_04230 [QRE24191.1]
GH5 (1): H0I45_05595 [QRE24437.1]
GH13 (1): H0I45_01585 [QRE23705.1]
GH23 (1): H0I45_08280 [QRE22616.1]
GH23+CBM50+CBM50+CBM50+CBM50 (1): H0I45_00150 [QRE23443.1]
GH25 (1): H0I45_10410 [QRE23005.1]
GH73 (1): H0I45_07725 [QRE22510.1]
GH73+CBM50 (1): H0I45_10245 [QRE22973.1]
GH171 (1): H0I45_11160 [QRE23137.1]
GT2 (23): H0I45_00855 [QRE23572.1]; H0I45_06425 [QRE22262.1]; H0I45_07365 [QRE22441.1]; H0I45_06385 [QRE22254.1]; H0I45_01095 [QRE23618.1]; H0I45_05610 [QRE24440.1]; H0I45_01815 [QRE23748.1]; H0I45_10520 [QRE23023.1]; H0I45_10625 [QRE23041.1]; H0I45_06405 [QRE22258.1]; H0I45_11475 [QRE24653.1]; H0I45_10470 [QRE23014.1]; H0I45_10540 (fragment) [QRE23027.1]; H0I45_05015 [QRE24326.1]; H0I45_07515 [QRE22469.1]; H0I45_11050 [QRE23122.1]; H0I45_06375 [QRE22252.1]; H0I45_11045 [QRE23121.1]; H0I45_12600 [QRE23401.1]; H0I45_07510 [QRE22468.1]; H0I45_10475 [QRE23015.1]; H0I45_03370 [QRE24028.1]; H0I45_10525 [QRE23024.1]
GT4 (10): H0I45_06410 [QRE22259.1]; H0I45_10480 [QRE23016.1]; H0I45_07525 [QRE22471.1]; H0I45_10450 [QRE23010.1]; H0I45_06370 [QRE22251.1]; H0I45_04250 (BshA) [QRE24194.1]; H0I45_08195 [QRE22600.1]; H0I45_10530 [QRE23025.1]; H0I45_10455 [QRE23011.1]; H0I45_10600 [QRE23037.1]
GT5 (1): H0I45_00590 (fragment) [QRE23525.1]
GT9 (1): H0I45_12565 [QRE24667.1]
GT19 (1): H0I45_11845 (LpxB) [QRE23266.1]
GT28 (1): H0I45_08495 (MurG) [QRE22656.1]
GT30 (1): H0I45_09595 [QRE22853.1]
GT51 (4): H0I45_00180 [QRE23449.1]; H0I45_00545 [QRE23516.1]; H0I45_11360 (PbpC) [QRE23176.1]; H0I45_11945 (MtgA) [QRE23281.1]
GT119 (2): H0I45_12315 [QRE23351.1]; H0I45_08500 [QRE22657.1]
GTnc (7): H0I45_05590 [QRE24436.1]; H0I45_04155 (fragment) [QRE24590.1]; H0I45_10510 [QRE23021.1]; H0I45_07205 [QRE22411.1]; H0I45_02400 [QRE23857.1]; H0I45_07530 [QRE22472.1]; H0I45_09790 [QRE22889.1]
CE4 (2): H0I45_01525 [QRE23696.1]; H0I45_11505 [QRE23201.1]
CE11 (1): H0I45_05405 [QRE24401.1]
CE14 (1): H0I45_03715 (Bshb1) [QRE24092.1]
CBM50 (1): H0I45_10950 (LysM) [QRE23104.1]
CBM50+CBM50+CBM50 (2): H0I45_10310 [QRE22985.1]; H0I45_07680 [QRE22501.1]
CBM50+CBM50+CBM50+CBM50 (1): H0I45_07685 [QRE22502.1]